A KEGG organism pathway
Organism: Mycobacterium tuberculosis H37Rv (Prokaryotes > Bacteria > Actinomycetota > Mycobacterium)
The steps and any description are KEGG's general ones. This genome's genes are matched to them by orthology.

[Genes]
- RVBD_1302: undecaprenyl-phosphate alpha-N-acetylglucosaminyltransferase Rfe [K02851; EC 2.7.8.33, 2.7.8.35]

This pathway is O-Antigen repeat unit biosynthesis - Mycobacterium tuberculosis H37Rv.
KEGG pathway mtv00542
Class: Metabolism > Glycan biosynthesis and metabolism
